Protein pupylation in Kitasatospora cheerisanensis KCTC 2395

Class: Protein modification. Proteins placed by automatic annotation (unreviewed entries).

Other members. Genes: pafA (KCH_67740, A0A066YTX6)
